A KEGG organism pathway
Organism: Luteimonas sp. JM171 (Prokaryotes > Bacteria > other Gammaproteobacteria > Luteimonas)
Genes are placed on KEGG's reference pathway by orthology. The organism may not use every step.
Only part of this genome's gene assignments is listed here.

## Reactions
- Acetyl-CoA => Malonyl-CoA. ATP + Acetyl-CoA + HCO3- <=> ADP + Orthophosphate + Malonyl-CoA (R00742, EC 6.4.1.2). Catalysed by acetyl-CoA carboxylase carboxyl transferase subunit beta: BGP89_11110.
- Fumarate <=> (S)-Malate. (S)-Malate <=> Fumarate + H2O (R01082, EC 4.2.1.2). Catalysed by fumarate hydratase, class II: aspA (BGP89_12955).
- Succinate => Succinyl-CoA. ATP + Succinate + CoA <=> ADP + Orthophosphate + Succinyl-CoA (R00405, EC 6.2.1.5). Catalysed by succinyl-CoA synthetase beta subunit: BGP89_02110.
- 2-Oxoglutarate => Isocitrate. Isocitrate + NADP+ <=> 2-Oxoglutarate + CO2 + NADPH + H+ (R00267, EC 1.1.1.42). Catalysed by isocitrate dehydrogenase: BGP89_05175.

The pathway described above: Carbon fixation pathways in prokaryotes - Luteimonas sp. JM171
KEGG pathway luj00720
Class: Metabolism > Energy metabolism

Carbon fixation is an important pathway for autotrophs living in various environments. Plants and cyanobacteria fix CO2 as organic compounds using solar energy mainly by the reductive pentose phosphate cycle (also called Calvin cycle, Calvin-Benson cycle, or Calvin-Benson-Bassham cycle). There are, at least, five additional carbon fixation pathways known to exist in autotrophic bacteria and archaea, which differ in reducing compounds, energy source, and oxygen sensitivity of enzymes. (i) The reductive citric acid cycle (Arnon-Buchanan cycle) is found in microaerophiles and anaerobes, such as green sulfur bacteria. In one complete turn of this cycle, four molecules of CO2 are fixed by the enzymes that are sensitive to oxygen, resulting in the production of one molecule of oxaloacetate, which is itself an intermediate of the cycle. (ii) The reductive acetyl-CoA pathway (Wood-Ljungdahl pathway) is found in strictly anaerobic bacteria and archaea (Proteobacteria, Planctomycetes, Spirochaetes, and Euryarchaeota), some of which are methane-forming. A bifunctional enzyme, carbon monoxide dehydrogenase/acetyl-CoA synthase, catalyzes the reactions from CO2 to CO and from CO2 to a methyl group, and then to generate acetyl-CoA. (iii) The 3-hydroxypropionate bicycle is found in some green non-sulphur bacteria of the family Chloroflexaceae. In one complete turn of this bicycle, three molecules of bicarbonate are converted into one molecule of pyruvate. In addition, this bicycle provides the secondary benefit of useful intermediates for biosynthesis: acetyl-CoA, glyoxylate, and succinyl-CoA. (iv) The hydroxypropionate-hydroxybutyrate cycle is found in aerobic Crenarchaeota, Acidianus, Metallosphaera, and Sulfolobales. Some of the intermediates and the carboxylation reactions are the same as in the 3-hydroxypropionate bicycle. One complete turn of this cycle generates two molecules of acetyl-CoA, one of which is reutilized in the the cycle and the other is removed for cell material biosynthesis. (v) The dicarboxylate-hydroxybutyrate cycle was named after its intermediates: succinate (a kind of dicarboxylate) and hydroxybutyrate. This cycle has been found only in Ignicoccus hospitals, a strictly anaerobic hyperthermophilic archaea. Recent genome study suggests that this cycle may exist in Desulfurococcales (to which Ignicoccus belongs) and Thermoproteales (a taxon close to the origin of archaea). The first half of the cycle, from acetyl-CoA to succinate-CoA, corresponds to the reductive citric acid cycle and the latter half of the cycle, from succinate-CoA to two molecules of acetyl-CoA, corresponds to the hydroxypropionate-hydroxybutyrate cycle.
